Organism: Lacimicrobium alkaliphilum. Proteins placed by automatic annotation (unreviewed entries).

Other members. Genes: AT746_10650 (A0A0U2RMZ8)

Pathway: D-tagatose 6-phosphate degradation (carbohydrate metabolism) in Lacimicrobium alkaliphilum.
